RNA processing > organelle machinery > RNA modification > C-to-U RNA editing > PPR-type RNA editing factor activities > RNA editing factor (DEK36)
Fragaria vesca, MapMan bin assignment (PLAZA 5.0)

Identifier: 16.11.3.3.4.36
Parent bin: RNA processing > organelle machinery > RNA modification > C-to-U RNA editing > PPR-type RNA editing factor activities

Genes assigned to this bin (1):
- FvH4_2g11440
